Organism: Providencia stuartii MRSN 2154, genome GCF_000259175.1 (Gammaproteobacteria); 12 of 14 orthologous groups of one pathway present.

- GlnS, Glutamyl-tRNA synthetase (COG0008; EC 6.1.1.17): S70_RS02745 (WP_004921297.1, 473 aa), S70_RS04955 (WP_004922525.1, 296 aa), S70_RS15350 (WP_014657755.1, 555 aa)
  tRNA(Glu) + L-glutamate + ATP = L-glutamyl-tRNA(Glu) + AMP + diphosphate
- HemA, Glutamyl-tRNA reductase (COG0373; EC 1.2.1.70): S70_RS19595 (WP_004919391.1, 420 aa)
  (S)-4-amino-5-oxopentanoate + tRNA(Glu) + NADP(+) = L-glutamyl-tRNA(Glu) + NADPH + H(+)
- HemL, Glutamate-1-semialdehyde aminotransferase (COG0001; EC 5.4.3.8): S70_RS04930 (WP_004922511.1, 429 aa)
  (S)-4-amino-5-oxopentanoate = 5-aminolevulinate
- HemB, Delta-aminolevulinic acid dehydratase (porphobilinogen synthase) (COG0113; EC 4.2.1.24): S70_RS00435 (WP_014656045.1, 327 aa)
  2 5-aminolevulinate = porphobilinogen + 2 H2O + H(+)
- HemC, Porphobilinogen deaminase (COG0181; EC 2.5.1.61): S70_RS11530 (WP_004915533.1, 314 aa)
  4 porphobilinogen + H2O = hydroxymethylbilane + 4 NH4(+)
- HemD, Uroporphyrinogen-III synthase (COG1587; EC 4.2.1.75): S70_RS11525 (WP_014657283.1, 251 aa)
  hydroxymethylbilane = uroporphyrinogen III + H2O
- HemE, Uroporphyrinogen-III decarboxylase (COG0407; EC 4.1.1.37): S70_RS08370 (WP_014656947.1, 354 aa)
  uroporphyrinogen III + 4 H(+) = coproporphyrinogen III + 4 CO2
- HemF, Coproporphyrinogen III oxidase, oxygen-dependent (COG0408; EC 1.3.3.3): S70_RS02855 (WP_004921339.1, 305 aa)
  coproporphyrinogen III + O2 + 2 H(+) = protoporphyrinogen IX + 2 CO2 + 2 H2O
- HemN, Coproporphyrinogen III oxidase, SAM-dependent (COG0635; EC 1.3.98.3): S70_RS05925 (WP_014656681.1, 379 aa), S70_RS08970 (WP_014657006.1, 457 aa)
  coproporphyrinogen III + 2 S-adenosyl-L-methionine = protoporphyrinogen IX + 2 5'-deoxyadenosine + 2 L-methionine + 2 CO2
- FldA, Protoporphyrinogen IX dehydrogenase (menaquionone) (COG0716; EC 1.3.5.3): S70_RS03480 (WP_014656387.1, 172 aa), S70_RS10065 (WP_004923965.1, 146 aa), S70_RS14685 (WP_014657678.1, 150 aa), S70_RS16290 (WP_014657842.1, 175 aa)
  protoporphyrinogen IX + 3 a quinone = protoporphyrin IX + 3 a quinol
- HemH, Protoheme ferro-lyase (ferrochelatase) (COG0276; EC 4.99.1.1): S70_RS04795 (WP_014656553.1, 323 aa)
- CysG2, Siroheme synthase (precorrin-2 oxidase/ferrochelatase domain) (COG1648; EC 1.3.1.76): S70_RS05490 (WP_014656634.1, 470 aa)
  precorrin-2 + NAD(+) = sirohydrochlorin + NADH + 2 H(+)
Not found in this genome: HemY (COG1232), HemJ (COG1981)

Pathway or system: Heme biosynthesis.
